Organism: Secale cereale
Source: MapMan bin assignment (PLAZA 5.0)

Genes assigned to this bin (5):
GWHGASIY020352, GWHGASIY020374, GWHGASIY038144, GWHGASIY038145, GWHGASIY043206

MapMan bin: Lipid metabolism > glycerolipid biosynthesis > triacylglycerol > acyl-CoA:diacylglycerol acyltransferase activities > acyl-CoA:diacylglycerol acyltransferase (DGAT2)
Identifier: 5.2.3.1.2
Parent bin: Lipid metabolism > glycerolipid biosynthesis > triacylglycerol > acyl-CoA:diacylglycerol acyltransferase activities
